Sulfur metabolism - Endozoicomonas montiporae
KEGG pathway emp00920
Organism: Endozoicomonas montiporae (Prokaryotes > Bacteria > other Gammaproteobacteria > Endozoicomonas)
Projected from a reference pathway through KEGG orthologs, so not all of it need apply to this organism.
Class: Metabolism > Energy metabolism

Sulfur is an essential element for life and the metabolism of organic sulfur compounds plays an important role in the global sulfur cycle. Sulfur occurs in various oxidation states ranging from +6 in sulfate to -2 in sulfide (H2S). Sulfate reduction can occur in both an energy consuming assimilatory pathway and an energy producing dissimilatory pathway. The assimilatory pathway, which is found in a wide range of organisms, produces reduced sulfur compounds for the biosynthesis of S-containing amino acids and does not lead to direct excretion of sulfide. In the dissimilatory pathway, which is restricted to obligatory anaerobic bacterial and archaeal lineages, sulfate (or sulfur) is the terminal electron acceptor of the respiratory chain producing large quantities of inorganic sulfide. Both pathways start from the activation of sulfate by reaction with ATP to form adenylyl sulfate (APS). In the assimilatory pathway APS is converted to 3'-phosphoadenylyl sulfate (PAPS) and then reduced to sulfite, and sulfite is further reduced to sulfide by the assimilatory sulfite reductase. In the dissimilatory pathway APS is directly reduced to sulfite, and sulfite is further reduced to sulfide by the dissimilatory sulfite reductase. The capacity for oxidation of sulfur is quite widespread among bacteria and archaea, comprising phototrophs and chemolithoautotrophs. The SOX (sulfur-oxidation) system is a well-known sulfur oxidation pathway and is found in both photosynthetic and non-photosynthetic sulfur-oxidizing bacteria. Green sulfur bacteria and purple sulfur bacteria carry out anoxygenic photosynthesis with reduced sulfur compounds such as sulfide and elemental sulfur, as well as thiosulfate (in some species with the SOX system), as the electron donor for photoautotrophic growth. In some chemolithoautotrophic sulfur oxidizers (such as Thiobacillus denitrificans), it has been suggested that dissimilatory sulfur reduction enzymes operate in the reverse direction, forming a sulfur oxidation pathway from sulfite to APS and then to sulfate.

## Cysteine biosynthesis, serine => cysteine (module M00021, complete in this genome)
1) L-Serine => O-Acetyl-L-serine. L-Serine + Acetyl-CoA <=> O-Acetyl-L-serine + CoA (R00586, EC 2.3.1.30). Catalysed by serine O-acetyltransferase: cysE (EZMO1_1882).
2) O-Acetyl-L-serine + Hydrogen sulfide => L-Cysteine. O-Acetyl-L-serine + Hydrogen sulfide <=> L-Cysteine + Acetate (R00897, EC 2.5.1.47). Catalysed by cysteine synthase: cysK1 (EZMO1_1101), cysK2 (EZMO1_2366).

## Assimilatory sulfate reduction, sulfate => H2S (module M00176, partly present)
1) Sulfate <=> Adenylyl sulfate. ATP + Sulfate <=> Diphosphate + Adenylyl sulfate (R00529, EC 2.7.7.4). Catalysed by bifunctional enzyme CysN/CysC: cysNC (EZMO1_1796); sulfate adenylyltransferase subunit 1: cysN (EZMO1_4097); sulfate adenylyltransferase subunit 2: cysD1 (EZMO1_1795), cysD2 (EZMO1_4098).
2) Adenylyl sulfate => 3'-Phosphoadenylyl sulfate. ATP + Adenylyl sulfate <=> ADP + 3'-Phosphoadenylyl sulfate (R00509, EC 2.7.1.25). Catalysed by bifunctional enzyme CysN/CysC: cysNC.
3) 3'-Phosphoadenylyl sulfate => Sulfite. Thioredoxin + 3'-Phosphoadenylyl sulfate <=> Thioredoxin disulfide + Sulfite + Adenosine 3',5'-bisphosphate (R02021, EC 1.8.4.8). Catalysed by phosphoadenosine phosphosulfate reductase: cysH (EZMO1_1727).
4) Sulfite <=> Hydrogen sulfide. Hydrogen sulfide + 3 NADP+ + 3 H2O <=> Sulfite + 3 NADPH + 3 H+ (R00858, EC 1.8.1.2). Catalysed by sulfite reductase (NADPH) hemoprotein beta-component: cysI (EZMO1_2579).

## Further reactions
- 3-(Methylthio)propanoyl-CoA => 3-(Methylthio)acryloyl-CoA. 3-(Methylthio)propanoyl-CoA + Acceptor <=> 3-(Methylthio)acryloyl-CoA + Reduced acceptor (R11130, EC 1.3.99.41). Catalysed by 3-(methylsulfanyl)propanoyl-CoA dehydrogenase: EZMO1_0539.
- 3'-Phosphoadenylyl sulfate => Adenylyl sulfate. 3'-Phosphoadenylyl sulfate + H2O <=> Adenylyl sulfate + Orthophosphate (R00508, EC 3.1.3.7). Catalysed by 3'(2'), 5'-bisphosphate nucleotidase: cysQ (EZMO1_4849).
- O-Succinyl-L-homoserine + Hydrogen sulfide => Succinate + L-Homocysteine. O-Succinyl-L-homoserine + Hydrogen sulfide <=> L-Homocysteine + Succinate (R01288, EC 2.5.1.-). Catalysed by O-succinylhomoserine sulfhydrylase: metZ (EZMO1_2769).
- Dimethyl sulfoxide => Dimethyl sulfide. Dimethyl sulfide + Menaquinone + H2O <=> Dimethyl sulfoxide + Menaquinol (R09501, EC 1.8.5.3). Catalysed by anaerobic dimethyl sulfoxide reductase subunit A: dmsA (EZMO1_1764); anaerobic dimethyl sulfoxide reductase subunit B: dmsB (EZMO1_1765); anaerobic dimethyl sulfoxide reductase subunit C: dsmC (EZMO1_1766).
- Thiosulfate => Sulfite. Thiosulfate + Cyanide ion <=> Sulfite + Thiocyanate (R01931, EC 2.8.1.1). Catalysed by thiosulfate/3-mercaptopyruvate sulfurtransferase: tst1 (EZMO1_0486), tst2 (EZMO1_1089), tst3 (EZMO1_1146), tst4 (EZMO1_3369), tst5 (EZMO1_4474).
- Sulfur => Hydrogen sulfide. Hydrogen sulfide + NAD+ <=> Sulfur + NADH + H+ (R10419, EC 1.8.1.18). Catalysed by CoA-dependent NAD(P)H sulfur oxidoreductase: cdr1 (EZMO1_0812).
- Sulfur => Hydrogen sulfide. Hydrogen sulfide + NADP+ <=> Sulfur + NADPH + H+ (R10438, EC 1.8.1.18). Catalysed by CoA-dependent NAD(P)H sulfur oxidoreductase: cdr1.
- L-Homoserine => O-Succinyl-L-homoserine. Succinyl-CoA + L-Homoserine <=> CoA + O-Succinyl-L-homoserine (R01777, EC 2.3.1.46). Catalysed by homoserine O-acetyltransferase/O-succinyltransferase: metX (EZMO1_0412).

## Other genes on the map
- EZMO1_3915: NitT\/TauT family transport system ATP-binding protein [K15555; EC 7.6.2.14]

## Modules complete in this genome
- Cysteine biosynthesis, serine => cysteine (M00021)
- Sulfur reduction, sulfur => sulfide (M00986)
